A KEGG organism pathway
Organism: Nothoprocta perdicaria (Chilean tinamou) (Eukaryotes > Animals > Birds > Palaeognathae)
Derived from the reference map by orthology, which does not show that the pathway is active here.

Reaction sequence 1:
Step 1: Uracil <=> 5,6-Dihydrouracil. 5,6-Dihydrouracil + NADP+ <=> Uracil + NADPH + H+ (R00978, EC 1.3.1.2). Catalysed by dihydropyrimidine dehydrogenase (NADP+): DPYD (112946230).
Step 2: 5,6-Dihydrouracil <=> 3-Ureidopropionate. 5,6-Dihydrouracil + H2O <=> 3-Ureidopropionate (R02269, EC 3.5.2.2). Catalysed by dihydropyrimidinase: DPYS (112957856).
Step 3: 3-Ureidopropionate => beta-Alanine. 3-Ureidopropionate + H2O <=> beta-Alanine + CO2 + Ammonia (R00905, EC 3.5.1.6). Catalysed by beta-ureidopropionase: UPB1 (112945923).
Step 4: New starting compound: Thymine <=> (R)-5,6-Dihydrothymine. (R)-5,6-Dihydrothymine + NADP+ <=> Thymine + NADPH + H+ (R01415, EC 1.3.1.2). Catalysed by dihydropyrimidine dehydrogenase (NADP+): DPYD.
Step 5: (R)-5,6-Dihydrothymine <=> (R)-3-Ureidoisobutyrate. (R)-5,6-Dihydrothymine + H2O <=> (R)-3-Ureidoisobutyrate (R03055, EC 3.5.2.2). Catalysed by dihydropyrimidinase: DPYS.
Step 6: (R)-3-Ureidoisobutyrate => (R)-3-Amino-2-methylpropanoate. (R)-3-Ureidoisobutyrate + H2O <=> (R)-3-Amino-2-methylpropanoate + CO2 + Ammonia (R04666, EC 3.5.1.6). Catalysed by beta-ureidopropionase: UPB1.

Reaction sequence 2:
Step 1: UDP => dUDP. dUDP + Thioredoxin disulfide + H2O <=> Thioredoxin + UDP (R02018, EC 1.17.4.1). Catalysed by ribonucleoside-diphosphate reductase subunit M1: RRM1 (112954761); ribonucleoside-diphosphate reductase subunit M2: RRM2 (112945469), RRM2B (112956495).
Step 2: dUDP <=> dUTP. ATP + dUDP <=> ADP + dUTP (R02331, EC 2.7.4.6). Catalysed by nucleoside-diphosphate kinase: NME7 (112951684), 112953661, NME6 (112953975), NME4 (112955672), NME3 (112955673); adenylate/nucleoside-diphosphate kinase: 112951311.
Step 3: dUTP => dUMP. dUTP + H2O <=> dUMP + Diphosphate (R02100, EC 3.6.1.23). Catalysed by dUTP diphosphatase: DUT (112952822).
Step 4: dUMP => dTMP. dUMP + 5,10-Methylenetetrahydrofolate <=> Dihydrofolate + dTMP (R02101, EC 2.1.1.45). Catalysed by thymidylate synthase: TYMS (112944121).
Step 5: dTMP => dTDP. ATP + dTMP <=> ADP + dTDP (R02094, EC 2.7.4.9). Catalysed by dTMP kinase: DTYMK (112944835).
Step 6: dTDP <=> dTTP. ATP + dTDP <=> ADP + dTTP (R02093, EC 2.7.4.6). Catalysed by nucleoside-diphosphate kinase: NME7, 112953661, NME6, NME4, NME3; adenylate/nucleoside-diphosphate kinase: 112951311.

Reaction sequence 3:
Step 1: UMP <=> UDP. ATP + UMP <=> ADP + UDP (R00158, EC 2.7.4.14). Catalysed by UMP-CMP kinase: CMPK1 (112942861).
Step 2: UDP <=> UTP. ATP + UDP <=> ADP + UTP (R00156, EC 2.7.4.6). Catalysed by nucleoside-diphosphate kinase: NME7, 112953661, NME6, NME4, NME3; adenylate/nucleoside-diphosphate kinase: 112951311.
Step 3: UTP => CTP. ATP + UTP + Ammonia <=> ADP + Orthophosphate + CTP (R00571, EC 6.3.4.2). Catalysed by CTP synthase: CTPS2 (112943994), CTPS1 (112950749). Alternatively: ATP + UTP + L-Glutamine + H2O <=> ADP + Orthophosphate + CTP + L-Glutamate (R00573, EC 6.3.4.2). Catalysed by CTP synthase: CTPS2, CTPS1.
Step 4: CTP <=> CDP. ATP + CDP <=> ADP + CTP (R00570, EC 2.7.4.6). Catalysed by nucleoside-diphosphate kinase: NME7, 112953661, NME6, NME4, NME3; adenylate/nucleoside-diphosphate kinase: 112951311.

Reaction sequence 4:
Step 1: ADP => dADP. dADP + Thioredoxin disulfide + H2O <=> Thioredoxin + ADP (R02017, EC 1.17.4.1). Catalysed by ribonucleoside-diphosphate reductase subunit M1: RRM1; ribonucleoside-diphosphate reductase subunit M2: RRM2, RRM2B.
Step 2: dADP => dATP. ATP + dADP <=> ADP + dATP (R01137, EC 2.7.4.6). Catalysed by nucleoside-diphosphate kinase: NME7, 112953661, NME6, NME4, NME3; adenylate/nucleoside-diphosphate kinase: 112951311.
Step 3: New starting compound: GDP => dGDP. dGDP + Thioredoxin disulfide + H2O <=> GDP + Thioredoxin (R02019, EC 1.17.4.1). Catalysed by ribonucleoside-diphosphate reductase subunit M1: RRM1; ribonucleoside-diphosphate reductase subunit M2: RRM2, RRM2B.
Step 4: dGDP => dGTP. ATP + dGDP <=> ADP + dGTP (R01857, EC 2.7.4.6). Catalysed by nucleoside-diphosphate kinase: NME7, 112953661, NME6, NME4, NME3; adenylate/nucleoside-diphosphate kinase: 112951311.
Step 5: New starting compound: CDP => dCDP. dCDP + Thioredoxin disulfide + H2O <=> Thioredoxin + CDP (R02024, EC 1.17.4.1). Catalysed by ribonucleoside-diphosphate reductase subunit M1: RRM1; ribonucleoside-diphosphate reductase subunit M2: RRM2, RRM2B.
Step 6: dCDP <=> dCTP. ATP + dCDP <=> ADP + dCTP (R02326, EC 2.7.4.6). Catalysed by nucleoside-diphosphate kinase: NME7, 112953661, NME6, NME4, NME3; adenylate/nucleoside-diphosphate kinase: 112951311.
Step 7: New starting compound: UDP => dUDP. Reaction R02018 (RRM1, RRM2, RRM2B), as in step 1 of reaction sequence 2.
Step 8: dUDP <=> dUTP. Reaction R02331 (NME7, 112953661, NME6, NME4, NME3, 112951311), as in step 2 of reaction sequence 2.

Reaction sequence 5:
Step 1: L-Glutamine => Carbamoyl phosphate. 2 ATP + L-Glutamine + HCO3- + H2O <=> 2 ADP + Orthophosphate + L-Glutamate + Carbamoyl phosphate (R00575, EC 6.3.5.5). Catalysed by carbamoyl-phosphate synthase / aspartate carbamoyltransferase / dihydroorotase: CAD (112955776).
Step 2: Carbamoyl phosphate => N-Carbamoyl-L-aspartate. Carbamoyl phosphate + L-Aspartate <=> Orthophosphate + N-Carbamoyl-L-aspartate (R01397, EC 2.1.3.2). Catalysed by carbamoyl-phosphate synthase / aspartate carbamoyltransferase / dihydroorotase: CAD.
Step 3: N-Carbamoyl-L-aspartate <=> (S)-Dihydroorotate. (S)-Dihydroorotate + H2O <=> N-Carbamoyl-L-aspartate (R01993, EC 3.5.2.3). Catalysed by carbamoyl-phosphate synthase / aspartate carbamoyltransferase / dihydroorotase: CAD.
Step 4: (S)-Dihydroorotate <=> Orotate. (S)-Dihydroorotate + Quinone <=> Orotate + Hydroquinone (R01868, EC 1.3.5.2). Catalysed by dihydroorotate dehydrogenase: DHODH (112947516).
Step 5: Orotate + 5-Phospho-alpha-D-ribose 1-diphosphate <=> Orotidine 5'-phosphate. Orotidine 5'-phosphate + Diphosphate <=> Orotate + 5-Phospho-alpha-D-ribose 1-diphosphate (R01870, EC 2.4.2.10). Catalysed by uridine monophosphate synthetase: UMPS (112960164).
Step 6: Orotidine 5'-phosphate => UMP. Orotidine 5'-phosphate <=> UMP + CO2 (R00965, EC 4.1.1.23). Catalysed by uridine monophosphate synthetase: UMPS.

Further reactions:
  UMP => Uridine. UMP + H2O <=> Uridine + Orthophosphate (R00963, EC 3.1.3.5). Catalysed by 5'-nucleotidase: 112945245, 112949949, NT5C1A (112950809), 112952111, NT5C (112953714), NT5C2 (112957016), NT5M (112959812); 5'-nucleotidase: NT5E (112946596).
  Uridine => UMP. ATP + Uridine <=> ADP + UMP (R00964, EC 2.7.1.48). Catalysed by uridine kinase: UCKL1 (112949561), UCK2 (112950417), 112955773, UCK1 (112955808).
  Uracil <=> Pseudouridine 5'-phosphate. Uracil + D-Ribose 5-phosphate <=> Pseudouridine 5'-phosphate + H2O (R01055, EC 4.2.1.70). Catalysed by pseudouridylate synthase / pseudouridine kinase: 112945627.
  Uridine => UMP. UTP + Uridine <=> UDP + UMP (R00967). Catalysed by uridine kinase: UCKL1, UCK2, 112955773, UCK1.
  Uridine => UMP. GTP + Uridine <=> GDP + UMP (R00968, EC 2.7.1.48). Catalysed by uridine kinase: UCKL1, UCK2, 112955773, UCK1.
  Uridine => UMP. ITP + Uridine <=> IDP + UMP (R00970). Catalysed by uridine kinase: UCKL1, UCK2, 112955773, UCK1.
  Uridine <=> Uracil. Uridine + Orthophosphate <=> Uracil + alpha-D-Ribose 1-phosphate (R01876, EC 2.4.2.3). Catalysed by uridine phosphorylase: UPP1 (112946529).
  Uridine => UMP. dGTP + Uridine <=> dGDP + UMP (R01880). Catalysed by uridine kinase: UCKL1, UCK2, 112955773, UCK1.
  Uridine => UMP. dTTP + Uridine <=> dTDP + UMP (R02097). Catalysed by uridine kinase: UCKL1, UCK2, 112955773, UCK1.
  Uridine => UMP. dCTP + Uridine <=> dCDP + UMP (R02327). Catalysed by uridine kinase: UCKL1, UCK2, 112955773, UCK1.
  Uridine => UMP. dUTP + Uridine <=> dUDP + UMP (R02332). Catalysed by uridine kinase: UCKL1, UCK2, 112955773, UCK1.
  UDP => UMP. UDP + H2O <=> UMP + Orthophosphate (R00155, EC 3.6.1.5, 3.6.1.6). Catalysed by apyrase: ENTPD3 (112952665), 112955911, 112956104, ENTPD1 (112957029); ectonucleoside triphosphate diphosphohydrolase 5/6: ENTPD6 (112949328), ENTPD5 (112957951); soluble calcium-activated nucleotidase 1: CANT1 (112945326); ectonucleoside triphosphate diphosphohydrolase 4: ENTPD4 (112950930).
  dUMP => dUDP. ATP + dUMP <=> ADP + dUDP (R02098, EC 2.7.4.9). Catalysed by dTMP kinase: DTYMK.
  dUMP => Deoxyuridine. dUMP + H2O <=> Deoxyuridine + Orthophosphate (R02102, EC 3.1.3.5, 3.1.3.89). Catalysed by 5'-nucleotidase: 112945245, 112949949, NT5C1A, 112952111, NT5C, NT5C2, NT5M; 5'-deoxynucleotidase: HDDC2 (112960373); 5'-nucleotidase: NT5E.
  Deoxyuridine => dUMP. ATP + Deoxyuridine <=> ADP + dUMP (R02099, EC 2.7.1.21). Catalysed by thymidine kinase: TK2 (112945030), TK1 (112945312).
  Deoxyuridine <=> Uracil. Deoxyuridine + Orthophosphate <=> Uracil + 2-Deoxy-D-ribose 1-phosphate (R02484, EC 2.4.2.3). Catalysed by uridine phosphorylase: UPP1.
  dTMP => Thymidine. dTMP + H2O <=> Thymidine + Orthophosphate (R01569, EC 3.1.3.5, 3.1.3.89). Catalysed by 5'-nucleotidase: 112945245, 112949949, NT5C1A, 112952111, NT5C, NT5C2, NT5M; 5'-deoxynucleotidase: HDDC2; 5'-nucleotidase: NT5E.
  Thymidine => dTMP. ATP + Thymidine <=> ADP + dTMP (R01567, EC 2.7.1.21). Catalysed by thymidine kinase: TK2, TK1.
  dTDP => dTMP. dTDP + H2O <=> dTMP + Orthophosphate (R02092, EC 3.6.1.5). Catalysed by apyrase: ENTPD3, 112955911, 112956104, ENTPD1.
  dTTP => dTDP. dTTP + H2O <=> dTDP + Orthophosphate (R02095, EC 3.6.1.5). Catalysed by apyrase: ENTPD3, 112955911, 112956104, ENTPD1.
  dTTP => dTMP. dTTP + H2O <=> dTMP + Diphosphate (R11323, EC 3.6.1.9, 3.6.1.-). Catalysed by ectonucleotide pyrophosphatase/phosphodiesterase family member 1/3: ENPP1 (112954912), 112954928; putative bifunctional nucleoside triphosphate pyrophosphatase / methyltransferase: ASMTL (112944014).
  UTP => UDP. UTP + H2O <=> UDP + Orthophosphate (R00159, EC 3.6.1.5). Catalysed by apyrase: ENTPD3, 112955911, 112956104, ENTPD1.
  UTP => UMP. UTP + H2O <=> UMP + Diphosphate (R00662, EC 3.6.1.9, 3.6.1.-). Catalysed by ectonucleotide pyrophosphatase/phosphodiesterase family member 1/3: ENPP1, 112954928; putative bifunctional nucleoside triphosphate pyrophosphatase / methyltransferase: ASMTL.
  CTP => CMP. CTP + H2O <=> CMP + Diphosphate (R00515, EC 3.6.1.9, 3.6.1.-). Catalysed by ectonucleotide pyrophosphatase/phosphodiesterase family member 1/3: ENPP1, 112954928; putative bifunctional nucleoside triphosphate pyrophosphatase / methyltransferase: ASMTL.
  Cytidine => CMP. ATP + Cytidine <=> ADP + CMP (R00513, EC 2.7.1.48). Catalysed by uridine kinase: UCKL1, UCK2, 112955773, UCK1.
  CMP => Cytidine. CMP + H2O <=> Cytidine + Orthophosphate (R00511, EC 3.1.3.5, 3.1.3.91). Catalysed by 5'-nucleotidase: 112945245, 112949949, NT5C1A, 112952111, NT5C, NT5C2, NT5M; 5'-nucleotidase: NT5E; 7-methylguanosine nucleotidase: NT5C3B (112951850), NT5C3A (112958485).
  Cytidine => CMP. UTP + Cytidine <=> UDP + CMP (R00516). Catalysed by uridine kinase: UCKL1, UCK2, 112955773, UCK1.
  CMP <=> CDP. ATP + CMP <=> ADP + CDP (R00512, EC 2.7.4.14). Catalysed by UMP-CMP kinase: CMPK1.
  CDP => CMP. CDP + H2O <=> CMP + Orthophosphate (R00514, EC 3.6.1.5). Catalysed by apyrase: ENTPD3, 112955911, 112956104, ENTPD1.
  dCMP => dUMP. dCMP + H2O <=> dUMP + Ammonia (R01663, EC 3.5.4.12). Catalysed by dCMP deaminase: DCTD (112942569).
  dCMP => Deoxycytidine. dCMP + H2O <=> Deoxycytidine + Orthophosphate (R01664, EC 3.1.3.5, 3.1.3.89). Catalysed by 5'-nucleotidase: 112945245, 112949949, NT5C1A, 112952111, NT5C, NT5C2, NT5M; 5'-deoxynucleotidase: HDDC2; 5'-nucleotidase: NT5E.
  Deoxycytidine => dCMP. ATP + Deoxycytidine <=> ADP + dCMP (R01666, EC 2.7.1.74). Catalysed by deoxycitidine/deoxyadenosine/deoxyguanosine kinase: DCK (112950276), 112954307.
  dCMP <=> dCDP. ATP + dCMP <=> ADP + dCDP (R01665, EC 2.7.4.14). Catalysed by UMP-CMP kinase: CMPK1.
  2'-Deoxy-5-hydroxymethylcytidine-5'-diphosphate => 2'-Deoxy-5-hydroxymethylcytidine-5'-triphosphate. 2'-Deoxy-5-hydroxymethylcytidine-5'-diphosphate + ATP <=> 2'-Deoxy-5-hydroxymethylcytidine-5'-triphosphate + ADP (R00139, EC 2.7.4.6). Catalysed by nucleoside-diphosphate kinase: NME7, 112953661, NME6, NME4, NME3.
  Deoxycytidine => Deoxyuridine. Deoxycytidine + H2O <=> Deoxyuridine + Ammonia (R02485, EC 3.5.4.5). Catalysed by cytidine deaminase: CDA (112959557).
  Cytidine => CMP. GTP + Cytidine <=> GDP + CMP (R00517, EC 2.7.1.48). Catalysed by uridine kinase: UCKL1, UCK2, 112955773, UCK1.
  Cytidine => CMP. dATP + Cytidine <=> dADP + CMP (R01548). Catalysed by uridine kinase: UCKL1, UCK2, 112955773, UCK1.
  Cytidine => Uridine. Cytidine + H2O <=> Uridine + Ammonia (R01878, EC 3.5.4.5). Catalysed by cytidine deaminase: CDA.
  Cytidine => CMP. dGTP + Cytidine <=> dGDP + CMP (R02091). Catalysed by uridine kinase: UCKL1, UCK2, 112955773, UCK1.
  Cytidine => CMP. dCTP + Cytidine <=> dCDP + CMP (R02371). Catalysed by uridine kinase: UCKL1, UCK2, 112955773, UCK1.
  Cytidine => CMP. dUTP + Cytidine <=> dUDP + CMP (R02372). Catalysed by uridine kinase: UCKL1, UCK2, 112955773, UCK1.
  CTP => CDP. CTP + H2O <=> CDP + Orthophosphate (R00569, EC 3.6.1.5). Catalysed by apyrase: ENTPD3, 112955911, 112956104, ENTPD1.
  P1,P4-Bis(5'-uridyl) tetraphosphate => UTP. P1,P4-Bis(5'-uridyl) tetraphosphate + H2O <=> UTP + UMP (R00969, EC 3.6.1.17). Catalysed by bis(5'-nucleosidyl)-tetraphosphatase: NUDT2 (112947372).
  Pseudouridine => Pseudouridine 5'-phosphate. ATP + Pseudouridine <=> ADP + Pseudouridine 5'-phosphate (R03315, EC 2.7.1.83). Catalysed by pseudouridylate synthase / pseudouridine kinase: 112945627.

The pathway described above: Pyrimidine metabolism - Nothoprocta perdicaria (Chilean tinamou)
KEGG pathway npd00240
Class: Metabolism > Nucleotide metabolism

Modules complete in this genome:
  Pyrimidine degradation, uracil => beta-alanine, thymine => 3-aminoisobutanoate (M00046)
  Pyrimidine ribonucleotide biosynthesis, UMP => UDP/UTP,CDP/CTP (M00052)
  Deoxyribonucleotide biosynthesis, ADP/GDP/CDP/UDP => dATP/dGTP/dCTP/dUTP (M00053)
  Pyrimidine deoxyribonucleotide biosynthesis, UDP => dTTP (M00938)
